Organism: Marchantia polymorpha

Inferred computationally, by protein orthology, from the curated rice pathway; names of forms and residue numbers follow that pathway's proteins.

Steps:

Reaction 1: Glycine hydroxymethyltransferase
Inputs: L-Ser + THF
Outputs: 5,10-methylene-THF + Gly + H2O
Compartment: cytosol
Catalysed by: SHMT [mitochondrial matrix], glycine hydroxymethyltransferase activity (EC 2.1.2.1)
Where:
  L-Ser = L-serine zwitterion
  THF = (6S)-5,6,7,8-tetrahydrofolate(2-)
  5,10-methylene-THF = (6R)-5,10-methylenetetrahydrofolic acid
  Gly = glycine zwitterion
  SHMT = any of Mp4g11800, Mp2g08370
Follows, from another pathway: dihydrofolate reductase
Leads on, in another pathway, to: folylpolyglutamate synthetase; Formate--tetrahydrofolate ligase; a 5,10-methylene-tetrahydrofolate+L-glutamate+ATP->a 5,10-methylene-tetrahydrofolate+phosphate+ADP

Genes (2): Mp2g08370, Mp4g11800

These steps make up the pathway: Glycine biosynthesis I
Plant Reactome R-MPO-1119311; GO: glycine biosynthetic process (GO:0006545)

Part of: Amino acid biosynthesis